MapMan bin: Protein biosynthesis > organelle machinery > plastidial ribosome > large ribosomal subunit proteome > component psRPL18
Species: Lolium perenne
Database: MapMan bin assignment (PLAZA 5.0)
Identifier: 17.7.2.1.16
Parent bin: Protein biosynthesis > organelle machinery > plastidial ribosome > large ribosomal subunit proteome

Genes assigned to this bin (1):
- V3.Lp_chr4_0G2284
